Organism: Cardamine hirsuta
Source: MapMan bin assignment (PLAZA 5.0)

Genes assigned to this bin (4):
CARHR075750, CARHR198230, CARHR271270, CARHR280090

MapMan bin: Solute transport > porins > voltage-gated anion channel (VDAC)
Identifier: 24.4.1
Parent bin: Solute transport > porins
